Glycerophospholipid metabolism - Candida orthopsilosis
KEGG pathway cot00564
Organism: Candida orthopsilosis (Eukaryotes > Fungi > Ascomycetes > Pichiomycetes)
Genes are placed on KEGG's reference pathway by orthology. The organism may not use every step.
Class: Metabolism > Lipid metabolism

[Phosphatidylcholine (PC) biosynthesis, PE => PC (module M00091, complete in this genome)]
(1) Phosphatidylethanolamine => Phosphatidyl-N-methylethanolamine. S-Adenosyl-L-methionine + Phosphatidylethanolamine <=> S-Adenosyl-L-homocysteine + Phosphatidyl-N-methylethanolamine (R02056, EC 2.1.1.17). Catalysed by phosphatidylethanolamine/phosphatidyl-N-methylethanolamine N-methyltransferase: CORT_0C03360; phosphatidylethanolamine N-methyltransferase: CORT_0A02720.
(2) Phosphatidyl-N-methylethanolamine => Phosphatidyl-N-dimethylethanolamine. S-Adenosyl-L-methionine + Phosphatidyl-N-methylethanolamine <=> S-Adenosyl-L-homocysteine + Phosphatidyl-N-dimethylethanolamine (R03424, EC 2.1.1.71). Catalysed by phosphatidylethanolamine/phosphatidyl-N-methylethanolamine N-methyltransferase: CORT_0C03360.
(3) Phosphatidyl-N-dimethylethanolamine => Phosphatidylcholine. S-Adenosyl-L-methionine + Phosphatidyl-N-dimethylethanolamine <=> S-Adenosyl-L-homocysteine + Phosphatidylcholine (R01320, EC 2.1.1.71). Catalysed by phosphatidylethanolamine/phosphatidyl-N-methylethanolamine N-methyltransferase: CORT_0C03360.

[Phosphatidylethanolamine (PE) biosynthesis, ethanolamine => PE (module M00092, complete in this genome)]
(1) Ethanolamine => Ethanolamine phosphate. ATP + Ethanolamine <=> ADP + Ethanolamine phosphate (R01468, EC 2.7.1.82). Catalysed by ethanolamine kinase: CORT_0H00550.
(2) Ethanolamine phosphate => CDP-ethanolamine. CTP + Ethanolamine phosphate <=> Diphosphate + CDP-ethanolamine (R02038, EC 2.7.7.14). Catalysed by ethanolamine-phosphate cytidylyltransferase: CORT_0A12850.
(3) CDP-ethanolamine => Phosphatidylethanolamine. CDP-ethanolamine + 1,2-Diacyl-sn-glycerol <=> CMP + Phosphatidylethanolamine (R02057, EC 2.7.8.1). Catalysed by ethanolaminephosphotransferase: CORT_0G03300.

[Phosphatidylethanolamine (PE) biosynthesis, PA => PS => PE (module M00093, complete in this genome)]
(1) Phosphatidate => CDP-diacylglycerol. CTP + Phosphatidate <=> Diphosphate + CDP-diacylglycerol (R01799, EC 2.7.7.41). Catalysed by phosphatidate cytidylyltransferase: CORT_0B02340.
(2) CDP-diacylglycerol => Phosphatidylserine. CDP-diacylglycerol + L-Serine <=> CMP + Phosphatidylserine (R01800, EC 2.7.8.8). Catalysed by CDP-diacylglycerol---serine O-phosphatidyltransferase: CORT_0A08330.
(3) Phosphatidylserine => Phosphatidylethanolamine. Phosphatidylserine <=> Phosphatidylethanolamine + CO2 (R02055, EC 4.1.1.65). Catalysed by phosphatidylserine decarboxylase: CORT_0B07160, CORT_0F01710.

[Phosphatidylcholine (PC) biosynthesis, choline => PC (module M00090, partly present)]
(1) Choline => Choline phosphate. ATP + Choline <=> ADP + Choline phosphate (R01021, EC 2.7.1.32). Catalysed by choline kinase: CORT_0C01800.
(2) Choline phosphate => CDP-choline. CTP + Choline phosphate <=> Diphosphate + CDP-choline (R01890, EC 2.7.7.15). Catalysed by choline-phosphate cytidylyltransferase: CORT_0E02570.
(3) CDP-choline => Phosphatidylcholine. Reaction R01321. No gene is listed for this step.

[Further reactions]
Phosphatidylcholine => Phosphatidate. Phosphatidylcholine + H2O <=> Phosphatidate + Choline (R01310, EC 3.1.4.4). Catalysed by phospholipase D1/2: CORT_0D03770.
Phosphatidate => 1,2-Diacyl-sn-glycerol. Phosphatidate + H2O <=> 1,2-Diacyl-sn-glycerol + Orthophosphate (R02239, EC 3.1.3.4). Catalysed by phosphatidate phosphatase LPIN: CORT_0A13480; diacylglycerol diphosphate phosphatase / phosphatidate phosphatase: CORT_0A05560, CORT_0A07160, CORT_0A07450, CORT_0F04260, CORT_0H00940.
1,2-Diacyl-sn-glycerol => Diacylglycerylhomoserine. 1,2-Diacyl-sn-glycerol + S-Adenosyl-L-methionine <=> Diacylglycerylhomoserine + 5'-Methylthioadenosine (R09072). Catalysed by betaine lipid synthase: CORT_0A07410.
Diacylglycerylhomoserine => Diacylglyceryl-N,N,N-trimethylhomoserine. Diacylglycerylhomoserine + 3 S-Adenosyl-L-methionine <=> Diacylglyceryl-N,N,N-trimethylhomoserine + 3 S-Adenosyl-L-homocysteine (R09073). Catalysed by betaine lipid synthase: CORT_0A07410.
1,2-Diacyl-sn-glycerol => Phosphatidate. CTP + 1,2-Diacyl-sn-glycerol <=> CDP + Phosphatidate (R09944, EC 2.7.1.174). Catalysed by diacylglycerol kinase (CTP): CORT_0A12290.
Phosphatidylcholine => 1-Acyl-sn-glycero-3-phosphocholine. Phosphatidylcholine + H2O <=> 1-Acyl-sn-glycero-3-phosphocholine + Fatty acid (R01315, EC 3.1.1.4). Catalysed by TAG lipase / steryl ester hydrolase / phospholipase A2 / LPA acyltransferase: CORT_0D06530.
1-Acyl-sn-glycero-3-phosphocholine => Phosphatidylcholine. Acyl-CoA + 1-Acyl-sn-glycero-3-phosphocholine <=> CoA + Phosphatidylcholine (R01318, EC 2.3.1.23). Catalysed by lysophospholipid acyltransferase: CORT_0C05730.
1-Acyl-sn-glycero-3-phosphocholine => sn-Glycero-3-phosphocholine. 1-Acyl-sn-glycero-3-phosphocholine + H2O <=> sn-Glycero-3-phosphocholine + Fatty acid (R02746, EC 3.1.1.5). Catalysed by lysophospholipid hydrolase: CORT_0G01830.
sn-Glycero-3-phosphocholine => sn-Glycerol 3-phosphate + Choline. sn-Glycero-3-phosphocholine + H2O <=> Choline + sn-Glycerol 3-phosphate (R01030, EC 3.1.4.46). Catalysed by glycerophosphodiester phosphodiesterase: CORT_0F00910.
sn-Glycerol 3-phosphate <=> Glycerone phosphate. sn-Glycerol 3-phosphate + NAD+ <=> Glycerone phosphate + NADH + H+ (R00842, EC 1.1.1.8). Catalysed by glycerol-3-phosphate dehydrogenase (NAD+): CORT_0C06540, CORT_0F02760.
Acylglycerone phosphate => 1-Acyl-sn-glycerol 3-phosphate. 1-Acyl-sn-glycerol 3-phosphate + NADP+ <=> Acylglycerone phosphate + NADPH + H+ (R02756, EC 1.1.1.101). Catalysed by 1-acylglycerone phosphate reductase: CORT_0B03100, CORT_0H02520.
1-Acyl-sn-glycerol 3-phosphate => Phosphatidate. Phosphatidate + CoA <=> 1-Acyl-sn-glycerol 3-phosphate + Acyl-CoA (R02241, EC 2.3.1.51). Catalysed by lysophosphatidate acyltransferase: CORT_0B04270; lysophospholipid acyltransferase: CORT_0C05730; TAG lipase / steryl ester hydrolase / phospholipase A2 / LPA acyltransferase: CORT_0D06530; 1-acylglycerol-3-phosphate O-acyltransferase: CORT_0B08310.
sn-Glycerol 3-phosphate <=> Glycerone phosphate. sn-Glycerol 3-phosphate + FAD <=> Glycerone phosphate + FADH2 (R00848, EC 1.1.5.3). Catalysed by glycerol-3-phosphate dehydrogenase: CORT_0B01490.
sn-Glycerol 3-phosphate => 1-Acyl-sn-glycerol 3-phosphate. sn-Glycerol 3-phosphate + Acyl-CoA <=> 1-Acyl-sn-glycerol 3-phosphate + CoA (R00851, EC 2.3.1.15). Catalysed by glycerol-3-phosphate O-acyltransferase / dihydroxyacetone phosphate acyltransferase: CORT_0A09980, CORT_0B03620.
2-Acyl-sn-glycero-3-phosphocholine => sn-Glycero-3-phosphocholine. 2-Acyl-sn-glycero-3-phosphocholine + H2O <=> sn-Glycero-3-phosphocholine + Fatty acid (R02747, EC 3.1.1.5). Catalysed by lysophospholipid hydrolase: CORT_0G01830.
Phosphatidylethanolamine => Phosphatidate. Phosphatidylethanolamine + H2O <=> Ethanolamine + Phosphatidate (R02051, EC 3.1.4.4). Catalysed by phospholipase D1/2: CORT_0D03770.
Phosphatidylethanolamine => 1-Acyl-sn-glycero-3-phosphoethanolamine. Phosphatidylethanolamine + H2O <=> 1-Acyl-sn-glycero-3-phosphoethanolamine + Fatty acid (R02053, EC 3.1.1.4). Catalysed by TAG lipase / steryl ester hydrolase / phospholipase A2 / LPA acyltransferase: CORT_0D06530.
1-Acyl-sn-glycero-3-phosphoethanolamine => sn-Glycero-3-phosphoethanolamine. 1-Acyl-sn-glycero-3-phosphoethanolamine + H2O <=> Fatty acid + sn-Glycero-3-phosphoethanolamine (R03416, EC 3.1.1.5). Catalysed by lysophospholipid hydrolase: CORT_0G01830.
sn-Glycero-3-phosphoethanolamine => Ethanolamine + sn-Glycerol 3-phosphate. sn-Glycero-3-phosphoethanolamine + H2O <=> Ethanolamine + sn-Glycerol 3-phosphate (R01470, EC 3.1.4.46). Catalysed by glycerophosphodiester phosphodiesterase: CORT_0F00910.
1-Acyl-sn-glycero-3-phosphoethanolamine => Phosphatidylethanolamine. Phosphatidylethanolamine + CoA <=> 1-Acyl-sn-glycero-3-phosphoethanolamine + Acyl-CoA (R04480, EC 2.3.1.23). Catalysed by lysophospholipid acyltransferase: CORT_0C05730.
2-Acyl-sn-glycero-3-phosphoethanolamine => sn-Glycero-3-phosphoethanolamine. 2-Acyl-sn-glycero-3-phosphoethanolamine + H2O <=> Fatty acid + sn-Glycero-3-phosphoethanolamine (R03417, EC 3.1.1.5). Catalysed by lysophospholipid hydrolase: CORT_0G01830.
CDP-diacylglycerol => Phosphatidylglycerophosphate. CDP-diacylglycerol + sn-Glycerol 3-phosphate <=> CMP + Phosphatidylglycerophosphate (R01801, EC 2.7.8.5). Catalysed by CDP-diacylglycerol---glycerol-3-phosphate 3-phosphatidyltransferase: CORT_0H01700.
Phosphatidylglycerophosphate => Phosphatidylglycerol. Phosphatidylglycerophosphate + H2O <=> Phosphatidylglycerol + Orthophosphate (R02029, EC 3.1.3.27). Catalysed by phosphatidylglycerophosphatase: CORT_0F03680.
Phosphatidylglycerol => 1,2-Diacyl-sn-glycerol + 1,2-Diacyl-sn-glycerol. Phosphatidylglycerol + H2O <=> 1,2-Diacyl-sn-glycerol + sn-Glycerol 3-phosphate (R02027, EC 3.1.4.-). Catalysed by phosphatidylglycerol phospholipase C: CORT_0F02490.
CDP-diacylglycerol + Phosphatidylglycerol => Cardiolipin. Phosphatidylglycerol + CDP-diacylglycerol <=> Cardiolipin + CMP (R02030, EC 2.7.8.41). Catalysed by cardiolipin synthase (CMP-forming): CORT_0B10630.
Cardiolipin => Monolysocardiolipin. Cardiolipin + H2O <=> Monolysocardiolipin + Fatty acid (R09038, EC 3.1.1.-). Catalysed by cardiolipin-specific phospholipase: CORT_0C02610, CORT_0F04580, CORT_0G02480.
Monolysocardiolipin => Cardiolipin. Acyl-CoA + Monolysocardiolipin <=> CoA + Cardiolipin (R09037, EC 2.3.1.-). Catalysed by monolysocardiolipin acyltransferase: CORT_0C06400.
CDP-diacylglycerol => 1-Phosphatidyl-D-myo-inositol. CDP-diacylglycerol + myo-Inositol <=> CMP + 1-Phosphatidyl-D-myo-inositol (R01802, EC 2.7.8.11). Catalysed by CDP-diacylglycerol--inositol 3-phosphatidyltransferase: CORT_0B00360.
1-Acylglycerophosphoinositol => 1-Phosphatidyl-D-myo-inositol. Acyl-CoA + 1-Acylglycerophosphoinositol <=> CoA + 1-Phosphatidyl-D-myo-inositol (R09034, EC 2.3.1.-). Catalysed by lysophospholipid acyltransferase: CORT_0C05730.
1-Acyl-sn-glycero-3-phosphoserine => Phosphatidylserine. Acyl-CoA + 1-Acyl-sn-glycero-3-phosphoserine <=> CoA + Phosphatidylserine (R09035, EC 2.3.1.-). Catalysed by lysophospholipid acyltransferase: CORT_0C05730.
1-Acyl-sn-glycero-3-phosphoglycerol => Phosphatidylglycerol. Acyl-CoA + 1-Acyl-sn-glycero-3-phosphoglycerol <=> CoA + Phosphatidylglycerol (R09036, EC 2.3.1.-). Catalysed by lysophospholipid acyltransferase: CORT_0C05730.

[Other genes on the map]
CORT_0A04690: Plb5 GPI-linked phospholipase B [K13333; EC 3.1.1.5]
CORT_0C00230: hypothetical protein [K13333; EC 3.1.1.5]
CORT_0F02740: Plb2 phospholipase B [K13333; EC 3.1.1.5]
CORT_0F02750: hypothetical protein [K13333; EC 3.1.1.5]
CORT_0G01300: hypothetical protein [K13333; EC 3.1.1.5]
CORT_0G01310: Plb3 GPI-anchored cell surface phospholipase B [K13333; EC 3.1.1.5]

[Modules complete in this genome]
Phosphatidylcholine (PC) biosynthesis, PE => PC (M00091)
Phosphatidylethanolamine (PE) biosynthesis, ethanolamine => PE (M00092)
Phosphatidylethanolamine (PE) biosynthesis, PA => PS => PE (M00093)
